Organism: Mus musculus (translated from human by orthology)

Regulation collected from pathway and interaction resources:
Signalling regulators without a cited paper, each activates [this gene product]: Cdx1 [Wang]
Klf4 (Krueppel-like factor 4) induces transcription of [this gene product] [DoRothEA-A, ExTRI, GEREDB, HTRI, HTRIdb, NTNU.Curated, TRRUST, DoRothEA confidence A; PMID 12853980, 19551868]
Ar (Androgen receptor) regulates transcription of [this gene product] [HTRIdb; PMID 20610535]
E2f4 (Transcription factor E2F4) regulates transcription of [this gene product] [HTRIdb; PMID 17531812]
Foxp3 (Forkhead box protein P3) regulates transcription of [this gene product] [HTRIdb; PMID 20554955]
Ppara (Peroxisome proliferator-activated receptor alpha) induces transcription of [this gene product] [ExTRI, NTNU.Curated; PMID 19551868]

Target: Gpa33
Identifier: A0A0R4J209